A KEGG organism pathway
Organism: Corynebacterium fournieri (Prokaryotes > Bacteria > Actinomycetota > Corynebacterium)
Projected from a reference pathway through KEGG orthologs, so not all of it need apply to this organism.

[Genes]
  uvrD1 (CFOUR_02680): ATP-dependent DNA helicase UvrD1 [K03657; EC 5.6.2.4]
  uvrD2 (CFOUR_02695): ATP-dependent DNA helicase UvrD2 [K03657; EC 5.6.2.4]
  uvrD3 (CFOUR_03260): ATP-dependent DNA helicase UvrD1 [K03657; EC 5.6.2.4]
  xseA (CFOUR_04030): Exodeoxyribonuclease 7 large subunit [K03601; EC 3.1.11.6]
  CFOUR_04025: exodeoxyribonuclease VII small subunit [K03602; EC 3.1.11.6]
  ssbB (CFOUR_02750): Single-stranded DNA-binding protein SsbB [K03111]
  ssb1 (CFOUR_08840): Single-stranded DNA-binding protein [K03111]
  ssb2 (CFOUR_10815): Single-stranded DNA-binding protein [K03111]
  dnaE2 (CFOUR_07455): DNA polymerase III subunit alpha [K02337; EC 2.7.7.7]
  dnaN (CFOUR_00010): DNA polymerase III subunit beta [K02338; EC 2.7.7.7]
  dnaX1 (CFOUR_00625): DNA polymerase III subunit tau [K02343; EC 2.7.7.7]
  CFOUR_08550: hypothetical protein [K02340; EC 2.7.7.7]
  dnaX2 (CFOUR_00885): DNA polymerase III subunit tau [K02341; EC 2.7.7.7]
  CFOUR_00655: DNA polymerase III subunit epsilon [K02342; EC 2.7.7.7]
  CFOUR_03500: DNA polymerase III subunit epsilon [K02342; EC 2.7.7.7]
  CFOUR_04850: DNA polymerase III subunit epsilon [K02342; EC 2.7.7.7]
  polC1 (CFOUR_05010): DNA polymerase III PolC-type [K02342; EC 2.7.7.7]
  polC2 (CFOUR_07400): DNA polymerase III PolC-type [K02342; EC 2.7.7.7]
  ligA (CFOUR_04855): DNA ligase [K01972; EC 6.5.1.2]

This pathway is Mismatch repair - Corynebacterium fournieri.
KEGG pathway cfou03430
Class: Genetic Information Processing > Replication and repair
